Lipopolysaccharide biosynthesis in Planctopirus hydrillae

Class: Bacterial outer membrane biogenesis. Proteins placed by automatic annotation (unreviewed entries).

Member: 3-deoxy-8-phosphooctulonate synthase (EC 2.5.1.55). Genes: A6X21_15000 (A0A1C3E3T3)
  D-arabinose 5-phosphate + phosphoenolpyruvate + H2O = 3-deoxy-alpha-D-manno-2-octulosonate-8-phosphate + phosphate [RHEA:14053]
